Lipoprotein biosynthesis (diacylglyceryl transfer) in Winogradskyella psychrotolerans RS-3

Class: Protein modification. Proteins placed by automatic annotation (unreviewed entries).

Member: phosphatidylglycerol--prolipoprotein diacylglyceryl transferase (EC 2.5.1.145). Genes: lgt (ADIWIN_3540, S7X2V2)
  L-cysteinyl-[prolipoprotein] + a 1,2-diacyl-sn-glycero-3-phospho-(1'-sn-glycerol) = an S-1,2-diacyl-sn-glyceryl-L-cysteinyl-[prolipoprotein] + sn-glycerol 1-phosphate + H(+) [RHEA:56712]
